Organism: Flavobacterium rivulicola. Proteins placed by automatic annotation (unreviewed entries).

Other members. Genes: HKT18_05900 (A0A7Y3VYJ1)

Pathway: purine nucleoside salvage (purine metabolism) in Flavobacterium rivulicola.
